# Protein biosynthesis > ribosome biogenesis > small ribosomal subunit (SSU) > SSU processome > pre-40S ribosomal subunit nuclear assembly > UtpC module > assembly factor (UTP22)

Organism: Petunia axillaris
Source: MapMan bin assignment (PLAZA 5.0)

Genes assigned to this bin (1):
- Peaxi162Scf00366g00125

Identifier: 17.1.3.2.1.4.1
Parent bin: Protein biosynthesis > ribosome biogenesis > small ribosomal subunit (SSU) > SSU processome > pre-40S ribosomal subunit nuclear assembly > UtpC module
